Oxidative damage response
Organism: Bos taurus. WikiPathways WP3941.
This pathway was inferred from Mus musculus pathway "Oxidative Damage", WP1496 revision 90169, with a 97.0% conversion rate.
Classified as: oxidative stress response pathway

This pathway shows how tissue is damaged when oxygen levels are not balanced and become too high.


Proteins on this pathway have targeted assays available via the CPTAC Assay Portal.

Interactions (the order is not curated; it follows the arrows of the diagram):
1. [Oxidative stress] leads to ROS
2. ROS leads to Adaptive response in liver (dashed line)
3. ROS inhibits GSH
4. Adaptive response in liver leads to (CDKN1C, CDKN1A, CDKN1B) (dashed line)
5. GSH inhibits ROS
6. ROS leads to (Cyct, CYCS) (dashed line)
7. (Cyct, CYCS) leads to (APAF1, CASP9) (promoted by BAD; inhibited by BCL2)
8. (APAF1, CASP9) leads to CASP3
9. CASP3 leads to [Apoptosis]
10. CASP3 leads to Proteasome
11. [Apoptosis] leads to Formation of apoptotic bodies
12. Formation of apoptotic bodies leads to Complement activation (dashed line)
13. Formation of apoptotic bodies leads to C5a (dashed line)
14. Proteasome leads to Nf-kB pathway
15. Nf-kB pathway leads to Cell survival
16. Stress leads to CDC42 (dashed line)
17. Stress leads to ROS (dashed line)
18. Stress leads to (Cyct, CYCS) (dashed line)
19. CDC42 leads to MAP3K9
20. MAP3K9 leads to MAP2K4
21. MAP2K4 leads to (MAPK13, NFKBIE, MAPK10)
22. (MAPK13, NFKBIE, MAPK10) leads to [Apoptosis]
23. TNF leads to TNFRSF1B (promoted by Stress)
24. TNK2 leads to CDC42 (dashed line)
25. TRAF6 -- TDP2
26. TRAF6 leads to MAP3K1
27. TDP2 inhibits NFKB1
28. MAP3K1 leads to MAP2K4
29. BAG4 leads to BCL2 (dashed line)
30. BAK1 inhibits BCL2
31. PCNA -- GADD45A
32. PCNA leads to [DNA replication]
33. GADD45A -- (CDKN1C, CDKN1A, CDKN1B)
34. [DNA replication] leads to Liver regeneration
35. (C1QC, C1QB, C1S, C1R, C1QA) leads to (C4A, C2)
36. (C4A, C2) leads to C3-convertase
37. (C4A, C2) leads to (C5AR1, C3AR1) (with C5, C3-convertase; dashed line)
38. C3-convertase leads to C5
39. C5 leads to Cell lysis and clearance (dashed line)
40. (C5AR1, C3AR1) leads to Muscle contraction Chemotaxis Phagocyte recruitment Inflammation, etc.
41. CR2 -- C3-convertase

Also drawn, without a connecting line: (TRAF3, TRAF2, TRAF1)

Genes and proteins (41): PCNA, C1QC, CDKN1C, C1QB, C5AR1, TNFRSF1B, C5, TRAF3, BCL2, CR2, BAD, APAF1, MAP3K9, MAPK13, CDC42, TRAF2, C4A, CDKN1A, CYCT, C1S, C1R, TDP2, CYCS, TNK2, C3AR1, MAP2K4, BAG4, C2, CDKN1B, TRAF1, NFKBIE, NFKB1, TNF, GADD45A, MAP3K1, MAPK10, TRAF6, C1QA, CASP3, BAK1, CASP9

Linked pathways: Oxidative stress; DNA replication; Apoptosis
Diagram labels: Legend; Mitochondrial pathway; (classical pathway); C4b/2a; Membrane lysis complex; C3b; C4a; C3a; C3b/4b, C3b, C3d
Notes on components:
- CYCS: Rel,Nup93,Nrf1,Them2,Syap1,Zfp259,2700059L22Rik,,Cotl1
- MAP2K4: Xbp1,Mapk10,Klhl8,Mapk10
- MAPK10: Map2k4,Nlk,Fos,Fzd7,Jund1,ORF19,Map2k4,Dhodh,Map3k7,Dvl3,Eda,Rac1,Jup,Mllt4,Mink1,Myef2,Dusp10,Rala,Etv6,Frk,Wee1,Rexo1